Organism: Quercus lobata
Source: MapMan bin assignment (PLAZA 5.0)

Genes assigned to this bin (2):
- LOC115967931 (RNA polymerase III RPC4)
- LOC115975092 (uncharacterized LOC115975092)

MapMan bin: RNA biosynthesis > RNA polymerase III-dependent transcription > TFIIIf transcription factor heterodimer > large subunit
Identifier: 15.4.6.2
Parent bin: RNA biosynthesis > RNA polymerase III-dependent transcription > TFIIIf transcription factor heterodimer
